Organism: Populus trichocarpa
Source: MapMan bin assignment (PLAZA 5.0)

5'-nucleotidase (1):
LOC7464427

Ureidoglycolate amidohydrolase (1):
- LOC7498032 (ureidoglycolate hydrolase)

Guanosine deaminase (3):
LOC18110983 LOC7496489 LOC18098932

NSH1-NSH2 nucleoside hydrolase heterodimer (2):
- LOC7454915 (uridine nucleosidase 1)
- LOC7469533 (probable uridine nucleosidase 2)

Xanthine dehydrogenase (1):
LOC7467360

Urate oxidase (1):
- LOC7491607 (uricase-2 isozyme 1)

S-allantoin synthase (1):
- LOC7488606 (uric acid degradation bifunctional protein TTL)

Allantoinase (1):
LOC7477413

Allantoate amidohydrolase (1):
- LOC18094644 (allantoate deiminase)

Ureidoglycine aminohydrolase (2):
- LOC18094552 ((S)-ureidoglycine aminohydrolase)
- LOC18096895 ((S)-ureidoglycine aminohydrolase)

MapMan bin: Nucleotide metabolism > purines > catabolism
Identifier: 6.1.5
Parent bin: Nucleotide metabolism > purines
Child terms with annotated genes: Nucleotide metabolism > purines > catabolism > 5'-nucleotidase (1); Nucleotide metabolism > purines > catabolism > ureidoglycolate amidohydrolase (1); Nucleotide metabolism > purines > catabolism > guanosine deaminase (GSDA) (3); Nucleotide metabolism > purines > catabolism > NSH1-NSH2 nucleoside hydrolase heterodimer (2); Nucleotide metabolism > purines > catabolism > xanthine dehydrogenase (XDH) (1); Nucleotide metabolism > purines > catabolism > urate oxidase (UOX) (1); Nucleotide metabolism > purines > catabolism > S-allantoin synthase (TTL) (1); Nucleotide metabolism > purines > catabolism > allantoinase (1); Nucleotide metabolism > purines > catabolism > allantoate amidohydrolase (AAH) (1); Nucleotide metabolism > purines > catabolism > ureidoglycine aminohydrolase (2)
